GMP biosynthesis in Candidatus Brocadia fulgida

Class: Purine metabolism. Proteins placed by automatic annotation (unreviewed entries).

Other members. Genes: BROFUL_00430 (A0A0M2UYZ6)
